Organism: Danio rerio

Ligands in cell-cell communication lists:
- bmp2b: listed by ConnectomeDB2025; inferred from the human pair; PMID 23029472
- bmp4: listed by ConnectomeDB2025; inferred from the human pair; PMID 23029472
- bmp5: listed by ConnectomeDB2025; inferred from the human pair; PMID 23029472
- bmp6: listed by ConnectomeDB2025; inferred from the human pair; PMID 23029472

Receptor: rgma